Fatty acid beta-oxidation in Actinomadura rudentiformis

Class: Lipid metabolism. Proteins placed by automatic annotation (unreviewed entries).

Member: 3-hydroxyacyl-CoA dehydrogenase (EC 1.1.1.35). Genes: F8566_12550 (A0A6H9YZQ5)
  a (3S)-3-hydroxyacyl-CoA + NAD(+) = a 3-oxoacyl-CoA + NADH + H(+) [RHEA:22432]
Other members. Genes: F8566_49115 (A0A6H9YDJ6)
